Toll and Imd signaling pathway - Pleurodeles waltl (Iberian ribbed newt)
KEGG pathway pwl04624
Organism: Pleurodeles waltl (Iberian ribbed newt) (Eukaryotes > Animals > Amphibians > Caudata)
Projected from a reference pathway through KEGG orthologs, so not all of it need apply to this organism.
Class: Organismal Systems > Immune system

## Interactions and regulation (reference wiring, genes placed by orthology)
  IRAK4 binds MYD88 and IRAK1.
  IRAK1 phosphorylates NFKBIA.
  NFKBIA binds REL.
  FBXW11/BTRC activates NFKBIA by ubiquitination.
  MAP3K4 activates MAP2K3 by phosphorylation.
  MAP2K3 activates MAPK12 group (MAPK12, MAPK11, MAPK13, MAPK14, 138258841 [P38]) by phosphorylation.
  MAPK12 group activates ATF2 by phosphorylation.
  UBE2D2 group (UBE2D2, UBE2D4, UBE2D3, UBE2D1) binds UBE2V2/UBE2V1 and 138248638 [BIRC2_3].
  UBE2V2/UBE2V1 binds UBE2N.
  138248638 [BIRC2_3] binds UBE2N.
  138248638 [BIRC2_3] binds CASP8/138285741 [CASP8] (ubiquitination).
  CASP8/138285741 [CASP8] binds FADD.
  MAP3K7 activates MAP2K7 by phosphorylation.
  MAP3K7 binds TAB2.
  MAP2K7 activates MAPK10/MAPK8 by phosphorylation.
  IKBKB activates NFKB1 by phosphorylation.
  FAF1 inhibits NFKB1.

## Genes
  FADD (138283793): FAS-associated death domain protein [K02373]
  NFKB1 (138289946): nuclear factor NF-kappa-B p105 subunit [K02580]
  FBXW11 (138245600): (RefSeq) F-box/WD repeat-containing protein 11 isoform X1 [K03362]
  BTRC (138300324): (RefSeq) F-box/WD repeat-containing protein 1A isoform X1 [K03362]
  CASP8 (138285739): (RefSeq) caspase-8 isoform X1 [K04398; EC 3.4.22.61]
  138285741: caspase-8-like isoform X1 [K04398; EC 3.4.22.61]
  TAB2 (138296249): TAK1-binding protein 2 [K04404]
  MAP3K7 (138296410): mitogen-activated protein kinase kinase kinase 7 [K04427; EC 2.7.11.25]
  MAP3K4 (138295889): mitogen-activated protein kinase kinase kinase 4 [K04428; EC 2.7.11.25]
  MAP2K7 (138292882): mitogen-activated protein kinase kinase 7 [K04431; EC 2.7.12.2]
  MAP2K3 (138261262): mitogen-activated protein kinase kinase 3 [K04432; EC 2.7.12.2]
  MAPK10 (138296740): mitogen-activated protein kinase 8/9/10 (c-Jun N-terminal kinase) [K04440; EC 2.7.11.24]
  MAPK8 (138300954): mitogen-activated protein kinase 8/9/10 (c-Jun N-terminal kinase) [K04440; EC 2.7.11.24]
  138258841: p38 MAP kinase [K04441; EC 2.7.11.24]
  MAPK12 (138288259): p38 MAP kinase [K04441; EC 2.7.11.24]
  MAPK11 (138288260): p38 MAP kinase [K04441; EC 2.7.11.24]
  MAPK13 (138299989): p38 MAP kinase [K04441; EC 2.7.11.24]
  MAPK14 (138299990): p38 MAP kinase [K04441; EC 2.7.11.24]
  JUN (138293379): transcription factor AP-1 [K04448]
  ATF2 (138285453): cyclic AMP-dependent transcription factor ATF-2 [K04450]
  MYD88 (138261746): myeloid differentiation primary response protein MyD88 [K04729]
  IRAK1 (138260934): interleukin-1 receptor-associated kinase 1 [K04730; EC 2.7.11.1]
  IRAK4 (138287882): interleukin-1 receptor-associated kinase 4 [K04733; EC 2.7.11.1]
  NFKBIA (138260525): NF-kappa-B inhibitor alpha [K04734]
  UBE2D2 (138245582): ubiquitin-conjugating enzyme E2 D [K06689; EC 2.3.2.23]
  UBE2D4 (138265989): ubiquitin-conjugating enzyme E2 D [K06689; EC 2.3.2.23]
  UBE2D3 (138289904): ubiquitin-conjugating enzyme E2 D [K06689; EC 2.3.2.23]
  UBE2D1 (138300985): ubiquitin-conjugating enzyme E2 D [K06689; EC 2.3.2.23]
  IKBKB (138265912): inhibitor of nuclear factor kappa-B kinase subunit beta [K07209; EC 2.7.11.10]
  REL (138295828): c-Rel proto-oncogene protein [K09254]
  ANK2 (138301314): ankyrin-2 [K09255]
  UBE2N (138287935): ubiquitin-conjugating enzyme E2 N [K10580; EC 2.3.2.23]
  UBE2V2 (138282492): ubiquitin-conjugating enzyme E2 variant [K10704]
  UBE2V1 (138304012): ubiquitin-conjugating enzyme E2 variant [K10704]
  138248638: inhibitor of apoptosis protein-like [K16060]
  FAF1 (138293460): FAS-associated factor 1 [K20703]
